Organism: Bacteroides pyogenes. Proteins placed by automatic annotation (unreviewed entries).

Sub-pathway: UDP from UMP (UMPK route)
Step 1 of 1: UMP kinase (EC 2.7.4.22). Genes: pyrH (FNJ60_11610, A0A5D3FCN2)
  UMP + ATP = UDP + ADP [RHEA:24400]

Sub-pathway: CTP from UDP
Step 2 of 2: CTP synthase (glutamine hydrolyzing) (EC 6.3.4.2). Genes: pyrG (FNJ60_05915, A0A5D3EF40)
  UTP + L-glutamine + ATP + H2O = CTP + L-glutamate + ADP + phosphate + 2 H(+) [RHEA:26426]
  UTP + NH4(+) + ATP = CTP + ADP + phosphate + 2 H(+) [RHEA:16597]
  L-glutamine + H2O = L-glutamate + NH4(+) [RHEA:15889]

Pathway: CTP biosynthesis via de novo pathway (pyrimidine metabolism) in Bacteroides pyogenes.
